C0HJ15
Organism: Zea mays

Receptors in cell-cell communication lists:
1. A0A3L6DZA6: listed by PlantPhoneDB; from orthologs
2. B4FYT9: listed by PlantPhoneDB; from orthologs
3. B6SZA0: listed by PlantPhoneDB; from orthologs